Predicted complex ERCC6L-EYA1-EYA2-EYA3 and others
Organism: Homo sapiens
Complex Portal accession: CPX-20983

Components:
- EYA2 (Protein phosphatase EYA2, UniProt O00167)
- SIX1 (Homeobox protein SIX1, UniProt Q15475)
- ERCC6L (DNA excision repair protein ERCC-6-like, UniProt Q2NKX8)
- EYA1 (Protein phosphatase EYA1, UniProt Q99502)
- EYA3 (Protein phosphatase EYA3, UniProt Q99504)
- SIX2 (Homeobox protein SIX2, UniProt Q9NPC8)

hu.MAP: huMAP3_08067.1
Evidence: machine learning method evidence used in automatic assertion (ECO:0008004)